Pathway: Lysine biosynthesis - Limnospira fusiformis
KEGG pathway lfs00300
Organism: Limnospira fusiformis (Prokaryotes > Bacteria > Cyanobacteriota > Limnospira)
The steps and any description are KEGG's general ones. This genome's genes are matched to them by orthology.
Class: Metabolism > Amino acid metabolism

[Lysine biosynthesis, DAP aminotransferase pathway, aspartate => lysine (module M00527, complete in this genome)]
1. L-Aspartate => 4-Phospho-L-aspartate. ATP + L-Aspartate <=> ADP + 4-Phospho-L-aspartate (R00480, EC 2.7.2.4). Catalysed by aspartate kinase: HFV01_18010.
2. 4-Phospho-L-aspartate => L-Aspartate 4-semialdehyde. L-Aspartate 4-semialdehyde + Orthophosphate + NADP+ <=> 4-Phospho-L-aspartate + NADPH + H+ (R02291, EC 1.2.1.11). Catalysed by aspartate-semialdehyde dehydrogenase: HFV01_02710.
3. L-Aspartate 4-semialdehyde => (2S,4S)-4-Hydroxy-2,3,4,5-tetrahydrodipicolinate. L-Aspartate 4-semialdehyde + Pyruvate <=> (2S,4S)-4-Hydroxy-2,3,4,5-tetrahydrodipicolinate + H2O (R10147, EC 4.3.3.7). Catalysed by 4-hydroxy-tetrahydrodipicolinate synthase: dapA (HFV01_02715).
4. (2S,4S)-4-Hydroxy-2,3,4,5-tetrahydrodipicolinate => 2,3,4,5-Tetrahydrodipicolinate. 2,3,4,5-Tetrahydrodipicolinate + NAD+ + H2O <=> (2S,4S)-4-Hydroxy-2,3,4,5-tetrahydrodipicolinate + NADH + H+ (R04198, EC 1.17.1.8). Catalysed by 4-hydroxy-tetrahydrodipicolinate reductase: HFV01_23795. Alternatively: 2,3,4,5-Tetrahydrodipicolinate + NADP+ + H2O <=> (2S,4S)-4-Hydroxy-2,3,4,5-tetrahydrodipicolinate + NADPH + H+ (R04199, EC 1.17.1.8). Catalysed by 4-hydroxy-tetrahydrodipicolinate reductase: HFV01_23795.
5. 2,3,4,5-Tetrahydrodipicolinate <=> LL-2,6-Diaminoheptanedioate. LL-2,6-Diaminoheptanedioate + 2-Oxoglutarate <=> 2,3,4,5-Tetrahydrodipicolinate + L-Glutamate + H2O (R07613, EC 2.6.1.83). Catalysed by LL-diaminopimelate aminotransferase: HFV01_04605, HFV01_17435, HFV01_23515.
6. LL-2,6-Diaminoheptanedioate <=> meso-2,6-Diaminoheptanedioate (R02735, EC 5.1.1.7). Catalysed by diaminopimelate epimerase: HFV01_21175.
7. meso-2,6-Diaminoheptanedioate => L-Lysine. meso-2,6-Diaminoheptanedioate <=> L-Lysine + CO2 (R00451, EC 4.1.1.20). Catalysed by diaminopimelate decarboxylase: lysA (HFV01_19070), HFV01_27055.

[Further reactions]
N-Succinyl-2-L-amino-6-oxoheptanedioate <=> N-Succinyl-LL-2,6-diaminoheptanedioate. N-Succinyl-LL-2,6-diaminoheptanedioate + 2-Oxoglutarate <=> N-Succinyl-2-L-amino-6-oxoheptanedioate + L-Glutamate (R04475, EC 2.6.1.17). Catalysed by acetylornithine/N-succinyldiaminopimelate aminotransferase: HFV01_19550.
meso-2,6-Diaminoheptanedioate => UDP-N-acetylmuramoyl-L-alanyl-gamma-D-glutamyl-meso-2,6-diaminopimelate. ATP + UDP-N-acetylmuramoyl-L-alanyl-D-glutamate + meso-2,6-Diaminoheptanedioate <=> ADP + Orthophosphate + UDP-N-acetylmuramoyl-L-alanyl-gamma-D-glutamyl-meso-2,6-diaminopimelate (R02788, EC 6.3.2.13). Catalysed by UDP-N-acetylmuramoyl-L-alanyl-D-glutamate--2,6-diaminopimelate ligase: HFV01_10165.
UDP-N-acetylmuramoyl-L-alanyl-gamma-D-glutamyl-meso-2,6-diaminopimelate => UDP-N-acetylmuramoyl-L-alanyl-D-glutamyl-6-carboxy-L-lysyl-D-alanyl-D-alanine. ATP + UDP-N-acetylmuramoyl-L-alanyl-gamma-D-glutamyl-meso-2,6-diaminopimelate + D-Alanyl-D-alanine <=> ADP + Orthophosphate + UDP-N-acetylmuramoyl-L-alanyl-D-glutamyl-6-carboxy-L-lysyl-D-alanyl-D-alanine (R04617, EC 6.3.2.10). Catalysed by UDP-N-acetylmuramoyl-tripeptide--D-alanyl-D-alanine ligase: HFV01_12365.
L-Homoserine <=> L-Aspartate 4-semialdehyde. L-Homoserine + NAD+ <=> L-Aspartate 4-semialdehyde + NADH + H+ (R01773, EC 1.1.1.3). Catalysed by homoserine dehydrogenase: HFV01_18965.
L-Homoserine <=> L-Aspartate 4-semialdehyde. L-Homoserine + NADP+ <=> L-Aspartate 4-semialdehyde + NADPH + H+ (R01775, EC 1.1.1.3). Catalysed by homoserine dehydrogenase: HFV01_18965.

[Modules complete in this genome]
Lysine biosynthesis, DAP aminotransferase pathway, aspartate => lysine (M00527)
